ecModel_batch (Yeast-Species-GEMs, ec_Lachancea_thermotolerans_GEM): Starch and sucrose metabolism
Organism: Lachancea thermotolerans
37 reactions and 35 genes.

reaction | equation | compartment | EC | gene rule | PMID
alpha-glucosidase | H2O + maltose => 2 D-glucose | cytoplasm | 3.2.1.10, 3.2.1.20 | MAL32 or IMA1 or MAL12 or IMA3 or IMA5 or IMA4 | -
hexokinase (D-glucose:ATP) (arm) | ATP + D-glucose => pmet_r_0534 | cytoplasm | - | YLR446W or GLK1 or HXK1 or HXK2 | -
hexokinase (D-glucose:ATP) (No1) | 4.9781e-06 prot_C5DFN3 + pmet_r_0534 => ADP + D-glucose 6-phosphate + H+ | cytoplasm | - | YLR446W | -
phosphoglucomutase | D-glucose 6-phosphate => D-glucose 1-phosphate | cytoplasm | 5.4.2.2 | PGM2 or PGM1 | -
phosphoglucomutase (reversible) | D-glucose 1-phosphate => D-glucose 6-phosphate | cytoplasm | 5.4.2.2 | PGM2 or PGM1 | -
alpha,alpha-trehalose-phosphate synthase (UDP-forming) (arm) | D-glucose 6-phosphate + UDP-D-glucose => pmet_r_0195 | cytoplasm | - | (TPS1 and TPS2 and TSL1) or (TPS1 and TPS2 and TPS3) | -
alpha,alpha-trehalose-phosphate synthase (UDP-forming) (No1) | pmet_r_0195 + 3.8052e-05 prot_C5DDX2 + 3.8052e-05 prot_C5DLB2 + 3.8052e-05 prot_C5E2T4 => alpha,alpha-trehalose 6-phosphate + H+ + UDP | cytoplasm | - | TPS1 and TPS2 and TSL1 | -
trehalose-phosphatase (arm) | alpha,alpha-trehalose 6-phosphate + H2O => pmet_r_1051 | cytoplasm | - | (TPS1 and TPS2 and TSL1) or (TPS1 and TPS2 and TPS3) | -
trehalose-phosphatase (No1) | 3.8052e-05 prot_C5DDX2 + 3.8052e-05 prot_C5DLB2 + 3.8052e-05 prot_C5E2T4 + pmet_r_1051 => phosphate + trehalose | cytoplasm | - | TPS1 and TPS2 and TSL1 | -
alpha,alpha-trehalase | H2O + trehalose => 2 D-glucose | cytoplasm | 3.2.1.28 | NTH1 | -
trehalose-phosphatase (No2) | 3.8052e-05 prot_C5DLB2 + 3.8052e-05 prot_C5E2T4 + pmet_r_1051 => phosphate + trehalose | cytoplasm | - | TPS1 and TPS2 | -
alpha,alpha-trehalose-phosphate synthase (UDP-forming) (No2) | pmet_r_0195 + 3.8052e-05 prot_C5DLB2 + 3.8052e-05 prot_C5E2T4 => alpha,alpha-trehalose 6-phosphate + H+ + UDP | cytoplasm | - | TPS1 and TPS2 | -
glucose-6-phosphate isomerase (No1) | D-glucose 6-phosphate + 2.7778e-07 prot_C5DII0 => D-fructose 6-phosphate | cytoplasm | - | PGI1 | -
glucose-6-phosphate isomerase (reversible) (No1) | D-fructose 6-phosphate + 4.2735e-07 prot_C5DII0 => D-glucose 6-phosphate | cytoplasm | - | PGI1 | -
UTP-glucose-1-phosphate uridylyltransferase (No1) | D-glucose 1-phosphate + H+ + UTP + 2.9728e-06 prot_C5DGQ6 => diphosphate + UDP-D-glucose | cytoplasm | - | UGP1 | -
1,3-beta-glucan synthase (arm) | UDP-D-glucose => pmet_r_0005 | cytoplasm | - | GSC2 or FKS3 or (FKS1 and ELO2) | -
1,3-beta-glucan synthase (No1) | pmet_r_0005 [cytoplasm] + 2.0129e-05 prot_C5DNK3 [cytoplasm] => (1->3)-beta-D-glucan [cell envelope] + H+ [cytoplasm] + UDP [cytoplasm] | several | - | GSC2 | -
1,3-beta-glucan synthase (No2) | pmet_r_0005 [cytoplasm] + 2.0129e-05 prot_C5DKD4 [cytoplasm] => (1->3)-beta-D-glucan [cell envelope] + H+ [cytoplasm] + UDP [cytoplasm] | several | - | ELO2 | -
glycogen (starch) synthase (No1) | H2O + UDP-D-glucose + 6.1387e-07 prot_C5E393 => glycogen + H+ + UDP | cytoplasm | - | GSY1 | -
glucan 1,4-alpha-glucosidase | glycogen + H2O => D-glucose | cytoplasm | 2.4.1.25, 3.2.1.33 | GDB1 | -
glycogen phosphorylase (No1) | glycogen + phosphate + 5.5006e-06 prot_C5DLN2 => D-glucose 1-phosphate | cytoplasm | - | GPH1 | -
UTP-glucose-1-phosphate uridylyltransferase (reversible) (No1) | diphosphate + UDP-D-glucose + 4.3745e-05 prot_C5DGQ6 => D-glucose 1-phosphate + H+ + UTP | cytoplasm | - | UGP1 | -
hexokinase (D-glucose:ATP) (No2) | 4.9781e-06 prot_C5DLG0 + pmet_r_0534 => ADP + D-glucose 6-phosphate + H+ | cytoplasm | - | - | -
exo-1,3-beta-glucan glucohydrase | (1->3)-beta-D-glucan + H2O => D-glucose | extracellular | 3.2.1.58, 3.2.1.6 | BGL2 or EXG1 or DSE4 or SPR1 | -
glucan 1,4-alpha-glucosidase, vacuole | glycogen + H2O => D-glucose | vacuole | 3.2.1.3 | SGA1 | -
sucrose hydrolyzing enxyme | H2O + sucrose => D-fructose + D-glucose | extracellular | 3.2.1.26 | SUC2 | -
alpha,alpha-trehalase (arm) | H2O + trehalose => pmet_r_0193 | vacuole | - | ATH1 or NTH2 | -
alpha,alpha-trehalase (No1) | pmet_r_0193 [vacuole] + 1.6633e-06 prot_C5DE22 [cytoplasm] => 2 D-glucose [vacuole] | several | - | ATH1 | -
alpha,alpha-trehalase (No2) | pmet_r_0193 [vacuole] + 1.6633e-06 prot_C5DNF1 [cytoplasm] => 2 D-glucose [vacuole] | several | - | NTH2 | -
hexokinase (D-fructose:ATP) (arm) | ATP + D-fructose => pmet_r_0533 | cytoplasm | - | YLR446W or HXK1 or HXK2 | -
hexokinase (D-fructose:ATP) (No1) | pmet_r_0533 + 4.9781e-06 prot_C5DFN3 => ADP + D-fructose 6-phosphate + H+ | cytoplasm | - | YLR446W | -
hexokinase (D-fructose:ATP) (No2) | pmet_r_0533 + 4.9781e-06 prot_C5DLG0 => ADP + D-fructose 6-phosphate + H+ | cytoplasm | - | HXK2 | -
hexokinase (D-mannose:ATP) (arm) | ATP + D-mannose => pmet_r_0535 | cytoplasm | - | YLR446W or HXK1 or HXK2 | -
hexokinase (D-mannose:ATP) (No1) | 4.9781e-06 prot_C5DFN3 + pmet_r_0535 => ADP + D-mannose 6-phosphate + H+ | cytoplasm | - | YLR446W | -
hexokinase (D-mannose:ATP) (No2) | 4.9781e-06 prot_C5DLG0 + pmet_r_0535 => ADP + D-mannose 6-phosphate + H+ | cytoplasm | - | HXK2 | -
phosphopentomutase | alpha-D-ribose 1-phosphate(2-) => ribose-5-phosphate | cytoplasm | 5.4.2.2, 5.4.2.7 | PGM1 or PGM2 or PRM15 | -
phosphopentomutase (reversible) | ribose-5-phosphate => alpha-D-ribose 1-phosphate(2-) | cytoplasm | 5.4.2.2, 5.4.2.7 | PGM1 or PGM2 or PRM15 | -

Genes: NTH1, MAL32, IMA1, MAL12, IMA3, IMA5, IMA4, BGL2, EXG1, DSE4, SPR1, GDB1, SGA1, PGM2, PGM1, PRM15, SUC2, GSC2, FKS3, FKS1, ELO2, ATH1, NTH2, TPS1, TPS2, TSL1, TPS3, PGI1, GSY1, GPH1, YLR446W, HXK1, HXK2, GLK1, UGP1